UDP-N-acetyl-alpha-D-glucosamine biosynthesis in Helicobacter valdiviensis

Class: Nucleotide-sugar biosynthesis. Proteins placed by automatic annotation (unreviewed entries).

Sub-pathway: UDP-N-acetyl-alpha-D-glucosamine from N-acetyl-alpha-D-glucosamine 1-phosphate
Step 1 of 1: UDP-N-acetylglucosamine diphosphorylase (EC 2.7.7.23); glucosamine-1-phosphate N-acetyltransferase (EC 2.3.1.157). Genes: glmU (B6S12_08345, A0A2W6MSV9)
  N-acetyl-alpha-D-glucosamine 1-phosphate + UTP + H(+) = UDP-N-acetyl-alpha-D-glucosamine + diphosphate [RHEA:13509]
  alpha-D-glucosamine 1-phosphate + acetyl-CoA = N-acetyl-alpha-D-glucosamine 1-phosphate + CoA + H(+) [RHEA:13725]
